EMBL GEMs Paraburkholderia rhizoxinica HKI 454: Exchange and demand reactions
Organism: Paraburkholderia rhizoxinica HKI 454
122 reactions.

Boundary reactions, extracellular space, both ways: (S)-Propane-1,2-diol; D-Glucose; H2O; 2-Dehydro-D-gluconate; H+; 2-Phosphoglycolate; L-Leucine; L-alanine-D-glutamate-meso-2,6-diaminoheptanedioate; 4-Hydroxybenzaldehyde; L-Alanine; Chloride; L-alanine-D-glutamate-meso-2,6-diaminoheptanedioate-D-alanine; L-Arabinose; Acetaldehyde; Acetate; Choline; Phosphate; Ammonium; Adenine; Agmatine; L-Malate; L-Asparagine; D-Alanine; L-Glutamine; L-Arginine; Cys-Gly; N-Acetyl-D-glucosamine(anhydrous)N-Acetylmuramic acid; Fe3+; L-Lysine; Ornithine; L-Aspartate; L-Phenylalanine; Arsenite; Arsenate; Potassium; L-Proline; Methanol; Butyrate (n-C4:0); Benzyl alcohol; Calcium; Catechol; Choline sulfate; Citrate; Magnesium; Mn2+; Co2+; Zinc; Formate; CO2; Cu2+; O2; L-Glutamate; Decanoate (n-C10:0); 2-Dehydro-3-deoxy-D-gluconate; Dimethyl sulfide; Dimethyl sulfoxide; Phosphoethanolamine KDO(2)-lipid (A); D-Galacturonate; Ethanol; H2; Fe2+; Enterochelin; Fe-enterobactin; D-Fructose; Sn-Glycero-3-phosphoethanolamine; Reduced glutathione; D-Glucuronate; Glycine betaine; Glycerol; 4-Amino-4-deoxy-L-arabinose modified core oligosaccharide lipid A (G. metallireducens, variant 1); Oxidized glutathione; Hydrogen peroxide; Guanine; Hydrogen sulfide; 3-hydroxycinnamic acid; L-Histidine; 4-Hydroxyphenylacetate; Hypoxanthine; Hexanoate (n-C6:0); Isobutyrate; Isocitrate; L-Isoleucine; Indole; KDO(2)-lipid IV(A); KDO(2)-lipid (A); L-Lactate; Mannotetraose; L-Methionine; Molybdate; Undecaprenyl diphosphate; Nitrite; Nitrate; Undecaprenyl diphosphate galactose-rhamnose-mannose-abequose-acetyl; Octanoate (n-C8:0); Phenylacetic acid; Phthiocerol dimycocerosate A (Mtb); Propionate (n-C3:0); L-Prolinylglycine; Putrescine; Pyridoxine; Pyruvate; Sulfate; L-Tryptophan; L-Tyrosine; L-Valine; Spermidine; Sulfite; Sulfur; Thymine; Toluene; Thiosulfate; Undecaprenyl phosphate; Vanillin; Vanillate.

Boundary reactions, cytosol, leaves the system: 2-Octaprenyl-6-hydroxyphenol; 4-Hydroxy-benzyl alcohol; 5'-deoxyribose; Bis-molybdopterin guanine dinucleotide; Heme O; Lipoate (protein bound); (2R,4S)-2-methyl-2,3,3,4-tetrahydroxytetrahydrofuran; Siroheme.